S-adenosyl-L-methionine biosynthesis in Neorhizobium galegae bv. orientalis str. HAMBI 540

Class: Amino-acid biosynthesis. Proteins placed by automatic annotation (unreviewed entries).

Other members. Genes: RG540_CH00460 (A0A068SKG7)
